FMN biosynthesis in Glossina austeni

Class: Cofactor biosynthesis. Proteins placed by automatic annotation (unreviewed entries).

Other members. Genes: GAUT007489 (A0A1A9UKB1), GAUT010142 (A0A1A9UN98), GAUT039523 (A0A1A9VJT8)
